Pentose phosphate pathway in Halorubrum halodurans

Class: Carbohydrate degradation. Proteins placed by automatic annotation (unreviewed entries).

Sub-pathway: D-ribose 5-phosphate from D-ribulose 5-phosphate (non-oxidative stage)
Step 1 of 1: ribose-5-phosphate isomerase (EC 5.3.1.6). Genes: rpiA (DJ70_11510, A0A256IG73)
  aldehydo-D-ribose 5-phosphate = D-ribulose 5-phosphate [RHEA:14657]

Sub-pathway: D-ribulose 5-phosphate from D-glucose 6-phosphate (oxidative stage)
Step 1 of 3: glucose-6-phosphate dehydrogenase [NAD(P)(+)] (EC 1.1.1.363). Genes: DJ70_13910 (A0A256ID56)
  D-glucose 6-phosphate + NAD(+) = 6-phospho-D-glucono-1,5-lactone + NADH + H(+) [RHEA:38215]

Not placed at a step:
Member: phosphogluconate dehydrogenase (NAD(+)-dependent, decarboxylating) (EC 1.1.1.343). Genes: DJ70_04345 (A0A256IN91)
  6-phospho-D-gluconate + NAD(+) = D-ribulose 5-phosphate + CO2 + NADH [RHEA:33023]
